# Amino acid metabolism > biosynthesis > aspartate family > aspartate-derived amino acids > lysine > diaminopimelate epimerase

Organism: Lactuca sativa
Source: MapMan bin assignment (PLAZA 5.0)

Genes assigned to this bin (1):
- Lsat_1_v5_gn_2_111181

Identifier: 4.1.2.2.3.4
Parent bin: Amino acid metabolism > biosynthesis > aspartate family > aspartate-derived amino acids > lysine
